Hippo signaling pathway - multiple species - Oryzias latipes (Japanese medaka)
KEGG pathway ola04392
Organism: Oryzias latipes (Japanese medaka) (Eukaryotes > Animals > Fishes > other Teleostei)
Projected from a reference pathway through KEGG orthologs, so not all of it need apply to this organism.
Class: Environmental Information Processing > Signal transduction

Hippo signaling pathways control diverse aspects of cell proliferation, survival, and morphogenesis in eukaryotes. The core organization of these networks is conserved over a billion years of evolution, with related forms described in animals and fungi. In Drosophila and mammals, Hippo/MST co-operate with Mats/Mob1 and Salvador/WW45 to activate Warts/LATS, which negatively regulates Yorkie/YAP. Yorkie/YAP interact with Scalloped/TEAD to promote gene transcriptions and control organ size through the balance between cell proliferation and apoptosis. In C. elegans, WTS-1 YAP-1 EGL-44 axis is conserved and regulates thermotolerance and healthy lifespan. In S. cerevisiae, the LATS-related Dbf2 or Dbf20 kinase in complex with Mob1 controls mitotic exit and cytokinesis, and the Hippo/MST family of kinases, STE-20, modulates Tec1, the putative yeast TEAD ortholog.

[Interactions and regulation (reference wiring, genes placed by orthology)]
- 101175097 [DCHS1_2] indirectly activates the complex of nf2a/nf2b + frmd6/101174465 [FRMD1].
- rassf1 activates stk3.
- stk3 activates lats1/lats2 and 101175251 [MOB1] by phosphorylation.
- lats1/lats2 inhibits yap1/101168066 [YAP1] by phosphorylation.
- rassf6 inhibits stk3.
- fat4/111948066 [FAT4] indirectly activates the complex of nf2a/nf2b + frmd6/101174465 [FRMD1].
- csnk1e indirectly activates the complex of nf2a/nf2b + frmd6/101174465 [FRMD1].
- rassf4a/rassf2b inhibits stk3.
- ajuba/wtip/limd1a inhibits sav1 and lats1/lats2.
- yap1/101168066 [YAP1] binds tead3a group (tead3a, tead1b, tead1a, tead4, tead3b).
- 101175097 [DCHS1_2] indirectly activates nf2a/nf2b.
- fat4/111948066 [FAT4] indirectly activates nf2a/nf2b.
- csnk1e indirectly activates nf2a/nf2b.
- lats1/lats2 inhibits yap1/101168066 [YAP1].
- pak1 indirectly activates tead3a group.

[Genes]
- pak1 (101164663): serine/threonine-protein kinase PAK 1 [K04409; EC 2.7.11.1]
- stk3 (101155570): serine/threonine-protein kinase 3 [K04412]
- 101175251: MOB kinase activator 1B [K06685]
- lats1 (101157749): serine/threonine-protein kinase LATS1 [K08791; EC 2.7.11.1]
- lats2 (101165431): serine/threonine-protein kinase LATS2 [K08791; EC 2.7.11.1]
- csnk1e (101175322): casein kinase I isoform X2 [K08960; EC 2.7.11.1]
- csnk1e (105356509): casein kinase I [K08960; EC 2.7.11.1]
- tead3a (100049312): transcriptional enhancer factor TEF-5 isoform X1 [K09448]
- tead1b (101157846): transcriptional enhancer factor TEF-1 isoform X3 [K09448]
- tead1a (101161457): transcriptional enhancer factor TEF-1 [K09448]
- tead4 (101167205): transcriptional enhancer factor TEF-3 [K09448]
- tead3b (101169194): transcriptional enhancer factor TEF-5 isoform X1 [K09448]
- rassf1 (101161547): Ras association domain-containing protein 1 [K09850]
- rassf1 (101169599): Ras association domain-containing protein 1 [K09850]
- rassf4a (101168732): Ras association domain-containing protein 2/4 [K09851]
- rassf2b (101174923): Ras association domain-containing protein 2/4 [K09851]
- rassf6 (101164239): Ras association domain-containing protein 6 [K09854]
- 101175097: protocadherin-16 [K16507]
- fat4 (101165038): protocadherin Fat 4 [K16669]
- 111948066: protocadherin Fat 4 [K16669]
- ajuba (100529186): LIM domain-containing protein ajuba [K16682]
- wtip (101158185): Wilms tumor protein 1-interacting protein isoform X1 [K16682]
- limd1a (101175430): LIM domain-containing protein 1 [K16682]
- nf2a (101154871): merlin [K16684]
- nf2b (101162621): merlin [K16684]
- sav1 (101159545): scaffold protein salvador [K16686]
- 101168066: transcriptional coactivator YAP1 [K16687]
- yap1 (101170776): transcriptional coactivator YAP1 [K16687]
- 101174465: FERM domain-containing protein 6 isoform X1 [K16821]
- frmd6 (101157985): FERM domain-containing protein 6 [K16822]
